Valine, leucine and isoleucine degradation in Brettanomyces bruxellensis
Subsystem of ecModel_batch_improved (Yeast-Species-GEMs, ec_Dekkera_bruxellensis_GEM), a genome-scale metabolic model of Brettanomyces bruxellensis. It holds 50 reactions and 16 genes.

reaction | equation | compartment | EC | gene rule | PMID
acetyl-CoA C-acyltransferase (palmitoyl-CoA) | 3-oxooctadecanoyl-CoA + CoA -> acetyl-CoA + palmitoyl-CoA | peroxisome | 2.3.1.16 | A0A3F2Y7V7_DEKBR | -
acetyl-CoA C-acyltransferase (tetracosanoyl-CoA) | 3-oxohexacosanoyl-CoA + CoA -> acetyl-CoA + tetracosanoyl-CoA | peroxisome | 2.3.1.16 | A0A3F2Y7V7_DEKBR | -
acetyl-CoA C-acyltransferase (myristoyl-CoA) | 3-oxopalmitoyl-CoA + CoA -> acetyl-CoA + myristoyl-CoA | peroxisome | 2.3.1.16 | A0A3F2Y7V7_DEKBR | -
acetyl-CoA C-acyltransferase (lauroyl-CoA) | 3-oxotetradecanoyl-CoA + CoA -> acetyl-CoA + lauroyl-CoA | peroxisome | 2.3.1.16 | A0A3F2Y7V7_DEKBR | -
acetyl-CoA C-acyltransferase (octanoyl-CoA) | 3-oxodecanoyl-CoA + CoA -> acetyl-CoA + octanoyl-CoA | peroxisome | 2.3.1.16 | A0A3F2Y7V7_DEKBR | -
acetyl-CoA C-acyltransferase (decanoyl-CoA) | 3-oxolauroyl-CoA + CoA -> acetyl-CoA + decanoyl-CoA | peroxisome | 2.3.1.16 | A0A3F2Y7V7_DEKBR | -
aldehyde dehydrogenase (acetaldehyde, NADP) | acetaldehyde + H2O + NADP(+) -> acetate + 2 H+ + NADPH | cytoplasm | 1.2.1.4 | Dekkera_bruxellensis@Seq_1901 or A0A3F2Y088_DEKBR or Dekkera_bruxellensis@Seq_5334 | -
aldehyde dehydrogenase (acetylaldehyde, NAD) | acetaldehyde + H2O + NAD -> acetate + 2 H+ + NADH | mitochondrion | 1.2.1.5 | Dekkera_bruxellensis@Seq_1901 or A0A3F2Y088_DEKBR or Dekkera_bruxellensis@Seq_5334 | -
aldehyde dehydrogenase (acetylaldehyde, NADP) | acetaldehyde + H2O + NADP(+) -> acetate + 2 H+ + NADPH | mitochondrion | 1.2.1.5 | Dekkera_bruxellensis@Seq_1901 or A0A3F2Y088_DEKBR or Dekkera_bruxellensis@Seq_5334 | -
aldehyde dehydrogenase (indole-3-acetaldehyde, NAD) | H2O + indol-3-ylacetaldehyde + NAD -> 2 H+ + indole-3-acetate + NADH | mitochondrion | 1.2.1.5 | Dekkera_bruxellensis@Seq_1901 or A0A3F2Y088_DEKBR or Dekkera_bruxellensis@Seq_5334 | -
aldehyde dehydrogenase (indole-3-acetaldehyde, NADP) | H2O + indol-3-ylacetaldehyde + NADP(+) -> 2 H+ + indole-3-acetate + NADPH | cytoplasm | 1.2.1.4 | Dekkera_bruxellensis@Seq_1901 or A0A3F2Y088_DEKBR or Dekkera_bruxellensis@Seq_5334 | -
aldehyde dehydrogenase (indole-3-acetaldehyde, NADP) | H2O + indol-3-ylacetaldehyde + NADP(+) -> 2 H+ + indole-3-acetate + NADPH | mitochondrion | 1.2.1.5 | Dekkera_bruxellensis@Seq_1901 or A0A3F2Y088_DEKBR or Dekkera_bruxellensis@Seq_5334 | -
Aminobutyraldehyde dehydrogenase | 4-aminobutanal + H2O + NAD -> gamma-aminobutyrate + 2 H+ + NADH | mitochondrion | 1.2.1.5 | Dekkera_bruxellensis@Seq_1901 or A0A3F2Y088_DEKBR or Dekkera_bruxellensis@Seq_5334 | -
acetyl-CoA C-acyltransferase (acetyl-CoA) | CoA + acetoacetyl-CoA -> 2 acetyl-CoA | peroxisome | 2.3.1.16 | A0A3F2Y7V7_DEKBR | -
acetyl-CoA C-acyltransferase (butanoyl-CoA) | CoA + 3-oxohexanoyl-CoA -> acetyl-CoA + butanoyl-CoA | peroxisome | 2.3.1.16 | A0A3F2Y7V7_DEKBR | -
acetyl-CoA C-acyltransferase (hexanoyl-CoA) | CoA + 3-oxooctanoyl-CoA -> acetyl-CoA + hexanoyl-CoA | peroxisome | 2.3.1.16 | A0A3F2Y7V7_DEKBR | -
acetyl-CoA C-acyltransferase (stearoyl-CoA) | CoA + 3-oxoicosanoyl-CoA -> acetyl-CoA + stearoyl-CoA | peroxisome | 2.3.1.16 | A0A3F2Y7V7_DEKBR | -
acetyl-CoA C-acyltransferase (icosanoyl-CoA) | CoA + 3-oxodocosanoyl-CoA -> acetyl-CoA + icosanoyl-CoA | peroxisome | 2.3.1.16 | A0A3F2Y7V7_DEKBR | -
acetyl-CoA C-acyltransferase (docosanoyl-CoA) | CoA + 3-oxotetracosanoyl-CoA -> acetyl-CoA + docosanoyl-CoA | peroxisome | 2.3.1.16 | A0A3F2Y7V7_DEKBR | -
acetyl-CoA C-acyltransferase (cis-tetradec-7-enoyl-CoA) | CoA + 3-oxo-cis-hexadec-9-enoyl-CoA -> acetyl-CoA + cis-tetradec-7-enoyl-CoA | peroxisome | 2.3.1.16 | A0A3F2Y7V7_DEKBR | -
acetyl-CoA C-acyltransferase (cis-dodec-5-enoyl-CoA) | CoA + 3-oxo-cis-tetradec-7-enoyl-CoA -> acetyl-CoA + cis-dodec-5-enoyl-CoA | peroxisome | 2.3.1.16 | A0A3F2Y7V7_DEKBR | -
acetyl-CoA C-acyltransferase (cis-dec-3-enoyl-CoA) | CoA + 3-oxo-cis-dodec-5-enoyl-CoA -> acetyl-CoA + cis-dec-3-enoyl-CoA | peroxisome | 2.3.1.16 | A0A3F2Y7V7_DEKBR | -
acetyl-CoA C-acyltransferase (cis-hexadec-7-enoyl-CoA) | CoA + 3-oxo-cis-octadec-9-enoyl-CoA -> acetyl-CoA + cis-hexadec-7-enoyl-CoA | peroxisome | 2.3.1.16 | A0A3F2Y7V7_DEKBR | -
acetyl-CoA C-acyltransferase (cis-tetradec-5-enoyl-CoA) | CoA + 3-oxo-cis-hexadec-7-enoyl-CoA -> acetyl-CoA + cis-tetradec-5-enoyl-CoA | peroxisome | 2.3.1.16 | A0A3F2Y7V7_DEKBR | -
acetyl-CoA C-acyltransferase (cis-dodec-3-enoyl-CoA) | CoA + 3-oxo-cis-tetradec-5-enoyl-CoA -> acetyl-CoA + cis-dodec-3-enoyl-CoA | peroxisome | 2.3.1.16 | A0A3F2Y7V7_DEKBR | -
2-oxo-4-methyl-3-carboxypentanoate decarboxylation (No1) | (2S)-2-isopropyl-3-oxosuccinate + H+ + 2.2474e-07 prot_A0A3F2Y400 -> 4-methyl-2-oxopentanoate + CO2 | cytoplasm | - | A0A3F2Y400_DEKBR | -
leucine transaminase (reversible) (No1) | 4-methyl-2-oxopentanoate + L-glutamate + 2.584e-07 prot_A0A3F2Y400 -> 2-oxoglutarate + L-leucine | cytoplasm | - | A0A3F2Y400_DEKBR | -
4-aminobutyrate transaminase | 2-oxoglutarate + gamma-aminobutyrate -> L-glutamate + succinic semialdehyde | cytoplasm | 2.6.1.19 | Dekkera_bruxellensis@Seq_1469 or A0A3F2XZP9_DEKBR | -
isoleucine transaminase (reversible) (No1) | (S)-3-methyl-2-oxopentanoate + L-glutamate + 2.584e-07 prot_A0A3F2Y400 -> 2-oxoglutarate + L-isoleucine | cytoplasm | - | A0A3F2Y400_DEKBR | -
isoleucine transaminase (No1) | 2-oxoglutarate + L-isoleucine + 2.584e-07 prot_A0A3F2Y400 -> (S)-3-methyl-2-oxopentanoate + L-glutamate | cytoplasm | - | A0A3F2Y400_DEKBR | -
valine transaminase (reversible) (No1) | 3-methyl-2-oxobutanoate + L-glutamate + 2.584e-07 prot_A0A3F2Y400 -> 2-oxoglutarate + L-valine | cytoplasm | - | A0A3F2Y400_DEKBR | -
leucine transaminase (No1) | 2-oxoglutarate + L-leucine + 3.0933e-07 prot_A0A3F2Y400 -> 4-methyl-2-oxopentanoate + L-glutamate | cytoplasm | - | A0A3F2Y400_DEKBR | -
valine transaminase (No1) | 2-oxoglutarate + L-valine + 2.2474e-07 prot_A0A3F2Y400 -> 3-methyl-2-oxobutanoate + L-glutamate | cytoplasm | - | A0A3F2Y400_DEKBR | -
2-oxo-4-methyl-3-carboxypentanoate decarboxylation (No1) | (2S)-2-isopropyl-3-oxosuccinate [mitochondrion] + H+ [mitochondrion] + 2.2474e-07 prot_A0A3F2Y400 [cytoplasm] -> 4-methyl-2-oxopentanoate [mitochondrion] + CO2 [mitochondrion] | several | - | A0A3F2Y400_DEKBR | -
leucine transaminase (reversible) (No1) | 4-methyl-2-oxopentanoate [mitochondrion] + L-glutamate [mitochondrion] + 2.584e-07 prot_A0A3F2Y400 [cytoplasm] -> 2-oxoglutarate [mitochondrion] + L-leucine [mitochondrion] | several | - | A0A3F2Y400_DEKBR | -
isoleucine transaminase (No1) | 2-oxoglutarate [mitochondrion] + L-isoleucine [mitochondrion] + 2.584e-07 prot_A0A3F2Y400 [cytoplasm] -> (S)-3-methyl-2-oxopentanoate [mitochondrion] + L-glutamate [mitochondrion] | several | - | A0A3F2Y400_DEKBR | -
isoleucine transaminase (reversible) (No1) | (S)-3-methyl-2-oxopentanoate [mitochondrion] + L-glutamate [mitochondrion] + 2.584e-07 prot_A0A3F2Y400 [cytoplasm] -> 2-oxoglutarate [mitochondrion] + L-isoleucine [mitochondrion] | several | - | A0A3F2Y400_DEKBR | -
leucine transaminase (No1) | 2-oxoglutarate [mitochondrion] + L-leucine [mitochondrion] + 3.0933e-07 prot_A0A3F2Y400 [cytoplasm] -> 4-methyl-2-oxopentanoate [mitochondrion] + L-glutamate [mitochondrion] | several | - | A0A3F2Y400_DEKBR | -
valine transaminase, mitochondiral (reversible) (No1) | 3-methyl-2-oxobutanoate [mitochondrion] + L-glutamate [mitochondrion] + 2.584e-07 prot_A0A3F2Y400 [cytoplasm] -> 2-oxoglutarate [mitochondrion] + L-valine [mitochondrion] | several | - | A0A3F2Y400_DEKBR | -
oxoglutarate dehydrogenase (lipoamide) (No1) | 2-oxoglutarate [mitochondrion] + H+ [mitochondrion] + lipoamide [mitochondrion] + 4.2801e-07 prot_A0A3F2XZK2 [cytoplasm] + 4.2801e-07 prot_A0A3F2Y5R0 [cytoplasm] + 4.2801e-07 prot_A0A3F2Y993 [cytoplasm] -> CO2 [mitochondrion] + S(8)-succinyldihydrolipoamide [mitochondrion] | several | - | A0A3F2XZK2_DEKBR and A0A3F2Y993_DEKBR and A0A3F2Y5R0_DEKBR | -
oxoglutarate dehydrogenase (dihydrolipoamide S-succinyltransferase) (No1) | CoA [mitochondrion] + S(8)-succinyldihydrolipoamide [mitochondrion] + 3.0899e-07 prot_A0A3F2XZK2 [cytoplasm] + 3.0899e-07 prot_A0A3F2Y5R0 [cytoplasm] + 3.0899e-07 prot_A0A3F2Y993 [cytoplasm] -> dihydrolipoamide [mitochondrion] + succinyl-CoA [mitochondrion] | several | - | A0A3F2XZK2_DEKBR and A0A3F2Y993_DEKBR and A0A3F2Y5R0_DEKBR | -
glycine-cleavage complex (lipoamide) (No1) | dihydrolipoamide [mitochondrion] + NAD [mitochondrion] + 3.0899e-07 prot_A0A3F2XZK2 [cytoplasm] + 3.0899e-07 prot_A0A3F2Y5R0 [cytoplasm] + 3.0899e-07 prot_A0A3F2Y993 [cytoplasm] -> H+ [mitochondrion] + lipoamide [mitochondrion] + NADH [mitochondrion] | several | - | A0A3F2XZK2_DEKBR and A0A3F2Y993_DEKBR and A0A3F2Y5R0_DEKBR | -
valine transaminase, mitochondiral (No1) | 2-oxoglutarate [mitochondrion] + L-valine [mitochondrion] + 2.2474e-07 prot_A0A3F2Y400 [cytoplasm] -> 3-methyl-2-oxobutanoate [mitochondrion] + L-glutamate [mitochondrion] | several | - | A0A3F2Y400_DEKBR | -
pyruvate dehydrogenase (No1) | CoA [mitochondrion] + NAD [mitochondrion] + pyruvate [mitochondrion] + 5.7156e-07 prot_A0A3F2Y993 [cytoplasm] + 5.7156e-07 prot_A0A3F2XY33 [cytoplasm] + 5.7156e-07 prot_A0A3F2Y1T9 [cytoplasm] + 5.7156e-07 prot_A0A3F2Y5M0 [cytoplasm] + 5.7156e-07 prot_A0A3F2YAC7 [cytoplasm] -> acetyl-CoA [mitochondrion] + CO2 [mitochondrion] + NADH [mitochondrion] | several | - | A0A3F2Y5M0_DEKBR and A0A3F2YAC7_DEKBR and A0A3F2Y993_DEKBR and A0A3F2XY33_DEKBR and A0A3F2Y1T9_DEKBR | -
acetyl-CoA C-acetyltransferase | 2 acetyl-CoA -> acetoacetyl-CoA + CoA | mitochondrion | 2.3.1.9 | A0A3F2Y8B3_DEKBR | -
hydroxymethylglutaryl CoA synthase | acetoacetyl-CoA + acetyl-CoA + H2O -> 3-hydroxy-3-methylglutaryl-CoA + CoA + H+ | mitochondrion | 2.3.3.10 | Dekkera_bruxellensis@Seq_1358 | -
acetyl-CoA C-acetyltransferase (reversible) | acetoacetyl-CoA + CoA -> 2 acetyl-CoA | mitochondrion | 2.3.1.9 | A0A3F2Y8B3_DEKBR | -
acetyl-CoA C-acetyltransferase | 2 acetyl-CoA -> acetoacetyl-CoA + CoA | cytoplasm | 2.3.1.9 | A0A3F2Y8B3_DEKBR | -
hydroxymethylglutaryl CoA synthase | acetoacetyl-CoA + acetyl-CoA + H2O -> 3-hydroxy-3-methylglutaryl-CoA + CoA + H+ | cytoplasm | 2.3.3.10 | Dekkera_bruxellensis@Seq_1358 | -
acetyl-CoA C-acetyltransferase (reversible) | acetoacetyl-CoA + CoA -> 2 acetyl-CoA | cytoplasm | 2.3.1.9 | A0A3F2Y8B3_DEKBR | -

Genes: Dekkera_bruxellensis@Seq_1469, A0A3F2XZP9_DEKBR, A0A3F2Y7V7_DEKBR, A0A3F2Y8B3_DEKBR, Dekkera_bruxellensis@Seq_1901, A0A3F2Y088_DEKBR, Dekkera_bruxellensis@Seq_5334, Dekkera_bruxellensis@Seq_1358, A0A3F2Y400_DEKBR, A0A3F2XZK2_DEKBR, A0A3F2Y993_DEKBR, A0A3F2Y5R0_DEKBR, A0A3F2Y5M0_DEKBR, A0A3F2YAC7_DEKBR, A0A3F2XY33_DEKBR, A0A3F2Y1T9_DEKBR